L-tryptophan biosynthesis in Shimia haliotis

Class: Amino-acid biosynthesis. Proteins placed by automatic annotation (unreviewed entries).

Sub-pathway: L-tryptophan from chorismate
Step 1 of 5: anthranilate synthase (EC 4.1.3.27). Genes: trpE (SAMN04488036_101517, A0A1I4ARE5)
  chorismate + L-glutamine = anthranilate + pyruvate + L-glutamate + H(+) [RHEA:21732]
Step 2 of 5: anthranilate phosphoribosyltransferase (EC 2.4.2.18). Genes: trpD (SAMN04488036_101510, A0A1I4ARI9)
  N-(5-phospho-beta-D-ribosyl)anthranilate + diphosphate = 5-phospho-alpha-D-ribose 1-diphosphate + anthranilate [RHEA:11768]
Step 3 of 5: phosphoribosylanthranilate isomerase (EC 5.3.1.24). Genes: trpF (SAMN04488036_102231, A0A1I4CEM4)
  N-(5-phospho-beta-D-ribosyl)anthranilate = 1-(2-carboxyphenylamino)-1-deoxy-D-ribulose 5-phosphate [RHEA:21540]
Step 4 of 5: indole-3-glycerol-phosphate synthase (EC 4.1.1.48). Genes: trpC (SAMN04488036_101508, A0A1I4APV3)
  1-(2-carboxyphenylamino)-1-deoxy-D-ribulose 5-phosphate + H(+) = (1S,2R)-1-C-(indol-3-yl)glycerol 3-phosphate + CO2 + H2O [RHEA:23476]
Step 5 of 5: tryptophan synthase (EC 4.2.1.20). Genes: trpB (SAMN04488036_102230, A0A1I4CEN5), trpA (SAMN04488036_102216, A0A1I4CFI7)
  (1S,2R)-1-C-(indol-3-yl)glycerol 3-phosphate + L-serine = D-glyceraldehyde 3-phosphate + L-tryptophan + H2O [RHEA:10532]
